Tricarboxylic acid cycle in Marinobacter profundi

Class: Carbohydrate metabolism. Proteins placed by automatic annotation (unreviewed entries).

Sub-pathway: succinate from succinyl-CoA (ligase route)
Step 1 of 1: succinate--CoA ligase (ADP-forming) (EC 6.2.1.5); succinate--CoA ligase (GDP-forming) (EC 6.2.1.4). Genes: sucC (CLH61_02280, A0A2G1UQS5), sucD (CLH61_02285, A0A2G1UQU5)
  succinate + ATP + CoA = succinyl-CoA + ADP + phosphate [RHEA:17661]
  GTP + succinate + CoA = succinyl-CoA + GDP + phosphate [RHEA:22120]

Sub-pathway: fumarate from succinate (eukaryal route)
Step 1 of 1: succinate dehydrogenase (EC 1.3.5.1). Genes: CLH61_02255 (A0A2G1UQM6)
  a quinone + succinate = fumarate + a quinol [RHEA:40523]

Sub-pathway: (S)-malate from fumarate
Step 1 of 1: fumarate hydratase (EC 4.2.1.2). Genes: aspA (CLH61_15215, A0A2G1UIF4)
  (S)-malate = fumarate + H2O [RHEA:12460]

Sub-pathway: oxaloacetate from (S)-malate (quinone route)
Step 1 of 1: malate dehydrogenase (quinone) (EC 1.1.5.4). Genes: mqo (CLH61_05555, A0A2G1UM91)
  (S)-malate + a quinone = a quinol + oxaloacetate [RHEA:46012]

Sub-pathway: isocitrate from oxaloacetate
Step 1 of 2: citrate synthase (unknown stereospecificity) (EC 2.3.3.16); citrate (Si)-synthase (EC 2.3.3.1). Genes: gltA (CLH61_02240, A0A2G1UQN6)
  oxaloacetate + acetyl-CoA + H2O = citrate + CoA + H(+) [RHEA:16845]
Step 1 of 2: citrate synthase (unknown stereospecificity) (EC 2.3.3.16); citrate (Si)-synthase (EC 2.3.3.1); 2-methylcitrate synthase (EC 2.3.3.5). Genes: CLH61_03840 (A0A2G1UNY8)
  oxaloacetate + acetyl-CoA + H2O = citrate + CoA + H(+) [RHEA:16845]
  propanoyl-CoA + oxaloacetate + H2O = (2S,3S)-2-methylcitrate + CoA + H(+) [RHEA:23780]
Step 2 of 2: aconitate hydratase (EC 4.2.1.3). Genes: acnA (CLH61_16335, A0A2G1UH82)
  citrate = D-threo-isocitrate [RHEA:10336]
Step 2 of 2: aconitate hydratase (EC 4.2.1.3); 2-methylisocitrate dehydratase (EC 4.2.1.99). Genes: CLH61_04720 (A0A2G1UQ06)
  citrate = D-threo-isocitrate [RHEA:10336]
  (2S,3R)-3-hydroxybutane-1,2,3-tricarboxylate = 2-methyl-cis-aconitate + H2O [RHEA:17941]

Not placed at a step:
Other members. Genes: sdhD (CLH61_02250, A0A2G1UQN5)
